Organism: Asarcornis scutulata. Proteins placed by automatic annotation (unreviewed entries).

Member: phosphatidylinositol-4,5-bisphosphate 3-kinase (EC 2.7.1.153); phosphatidylinositol 3-kinase (EC 2.7.1.137). Genes: Pik3cd (ASASCU_R00179, A0A7K7KWS2)
  a 1,2-diacyl-sn-glycero-3-phospho-(1D-myo-inositol-4,5-bisphosphate) + ATP = a 1,2-diacyl-sn-glycero-3-phospho-(1D-myo-inositol-3,4,5-trisphosphate) + ADP + H(+) [RHEA:21292]
  a 1,2-diacyl-sn-glycero-3-phospho-(1D-myo-inositol) + ATP = a 1,2-diacyl-sn-glycero-3-phospho-(1D-myo-inositol-3-phosphate) + ADP + H(+) [RHEA:12709]
  1-octadecanoyl-2-(5Z,8Z,11Z,14Z)-eicosatetraenoyl-sn-glycero-3-phospho-1D-myo-inositol 4,5-bisphosphate + ATP = 1-octadecanoyl-2-(5Z,8Z,11Z,14Z-eicosatetraenoyl)-sn-glycero-3-phospho-(1D-myo-inositol 3,4,5-triphosphate) + ADP + H(+) [RHEA:43396]
Member: phosphatidylinositol-4,5-bisphosphate 3-kinase (EC 2.7.1.153); non-specific serine/threonine protein kinase (EC 2.7.11.1); phosphatidylinositol 3-kinase (EC 2.7.1.137); phosphatidylinositol-4-phosphate 3-kinase (EC 2.7.1.154). Genes: Pik3cg (ASASCU_R04131, A0A7K7KS41)
  a 1,2-diacyl-sn-glycero-3-phospho-(1D-myo-inositol-4,5-bisphosphate) + ATP = a 1,2-diacyl-sn-glycero-3-phospho-(1D-myo-inositol-3,4,5-trisphosphate) + ADP + H(+) [RHEA:21292]
  L-seryl-[protein] + ATP = O-phospho-L-seryl-[protein] + ADP + H(+) [RHEA:17989]
  a 1,2-diacyl-sn-glycero-3-phospho-(1D-myo-inositol) + ATP = a 1,2-diacyl-sn-glycero-3-phospho-(1D-myo-inositol-3-phosphate) + ADP + H(+) [RHEA:12709]
  a 1,2-diacyl-sn-glycero-3-phospho-(1D-myo-inositol 4-phosphate) + ATP = a 1,2-diacyl-sn-glycero-3-phospho-(1D-myo-inositol-3,4-bisphosphate) + ADP + H(+) [RHEA:18373]

Pathway: phosphatidylinositol phosphate biosynthesis (phospholipid metabolism) in Asarcornis scutulata.
